# Pinene, camphor and geraniol degradation - Chryseobacterium camelliae
KEGG pathway ccab00907
Organism: Chryseobacterium camelliae (Prokaryotes > Bacteria > Bacteroidota > Chryseobacterium)
The steps and any description are KEGG's general ones. This genome's genes are matched to them by orthology.
Class: Metabolism > Metabolism of terpenoids and polyketides

[Reactions]
- 3-Hydroxy-3-(4-methylpent-3-en-1-yl)glutaryl-CoA => 7-Methyl-3-oxo-6-octenoyl-CoA. 3-Hydroxy-3-(4-methylpent-3-en-1-yl)glutaryl-CoA <=> 7-Methyl-3-oxo-6-octenoyl-CoA + Acetate (R08090, EC 4.1.3.4). Catalysed by hydroxymethylglutaryl-CoA lyase: PFY12_09870.
- 7-Methyl-3-oxo-6-octenoyl-CoA => 5-Methylhex-4-enoyl-CoA. 7-Methyl-3-oxo-6-octenoyl-CoA + CoA <=> 5-Methylhex-4-enoyl-CoA + Acetyl-CoA (R08091, EC 2.3.1.16). Catalysed by acetyl-CoA acyltransferase: PFY12_01665.
- 5-Methyl-3-oxo-4-hexenoyl-CoA => 3-Methylcrotonyl-CoA. 5-Methyl-3-oxo-4-hexenoyl-CoA + CoA <=> 3-Methylcrotonyl-CoA + Acetyl-CoA (R08095, EC 2.3.1.16). Catalysed by acetyl-CoA acyltransferase: PFY12_01665.
